Organism: Lonicera japonica
Source: MapMan bin assignment (PLAZA 5.0)

Genes assigned to this bin (2):
- Lj3C1003G2
- Lj3C932G7

MapMan bin: Phytohormone action > ethylene > perception and signal transduction > signal transducer EIN2 kinase (CTR1)
Identifier: 11.5.2.5
Parent bin: Phytohormone action > ethylene > perception and signal transduction
